Pathway: Base excision repair - Acinetobacter zhairuonensis
KEGG pathway azu03410
Organism: Acinetobacter zhairuonensis (Prokaryotes > Bacteria > other Gammaproteobacteria > Acinetobacter)
The steps and any description are KEGG's general ones. This genome's genes are matched to them by orthology.
Only part of this genome's gene assignments is listed here.
Class: Genetic Information Processing > Replication and repair

Base excision repair (BER) is the predominant DNA damage repair pathway for the processing of small base lesions, derived from oxidation and alkylation damages. BER is normally defined as DNA repair initiated by lesion-specific DNA glycosylases and completed by either of the two sub-pathways: short-patch BER where only one nucleotide is replaced and long-patch BER where 2-13 nucleotides are replaced. Each sub-pathway of BER relies on the formation of protein complexes that assemble at the site of the DNA lesion and facilitate repair in a coordinated fashion. This process of complex formation appears to provide an increase in specificity and efficiency to the BER pathway, thereby facilitating the maintenance of genome integrity by preventing the accumulation of highly toxic repair intermediates.

## Genes
- ligA (ACJQW4_01815): DNA ligase (NAD+) [K01972; EC 6.5.1.2]
- polA (ACJQW4_08235): DNA polymerase I [K02335; EC 2.7.7.7]
- ung (ACJQW4_15275): uracil-DNA glycosylase [K03648; EC 3.2.2.27]
- mutM (ACJQW4_02110): formamidopyrimidine-DNA glycosylase [K10563; EC 3.2.2.23, 4.2.99.18]
- nth (ACJQW4_00620): endonuclease III [K10773; EC 3.2.2.-, 4.2.99.18]
